# Protein export - Pleomorphomonas sp. SM30
KEGG pathway pleo03060
Organism: Pleomorphomonas sp. SM30 (Prokaryotes > Bacteria > Alphaproteobacteria > Pleomorphomonas)
Derived from the reference map by orthology, which does not show that the pathway is active here.
Class: Genetic Information Processing > Folding, sorting and degradation

The protein export is the active transport of proteins from the cytoplasm to the exterior of the cell, or to the periplasmic compartment in Gram-negative bacteria. The sec dependent pathway is the general protein export system that transports newly synthesized proteins into or across the cell membrane. The translocation channel is formed from a conserved trimeric membrane protein complex, called the Sec61/SecY complex. The twin-arginine translocation (Tat) pathway is another protein transport system that transports folded proteins in bacteria, archaea, and chloroplasts. Many Tat systems comprise three functionally different membrane proteins, TatA, TatB, and TatC, but TatA and TatE seem to have overlapping functions, with TatA having by far the more important role.

## Genes
OHA_1_01262: preprotein translocase subunit SecY [K03076]
OHA_1_01295: preprotein translocase subunit SecE [K03073]
secG (OHA_1_00608): protein-export membrane protein SecG [K03075]
OHA_1_00630: preprotein translocase subunit SecD [K03072]
OHA_1_00631: preprotein translocase subunit SecF [K03074]
OHA_1_02863: bifunctional preprotein translocase subunit SecD/SecF [K12257]
OHA_1_00629: preprotein translocase subunit YajC [K03210]
yidC (OHA_1_02553): membrane protein insertase YidC [K03217]
OHA_1_03444: preprotein translocase subunit SecA [K03070; EC 7.4.2.8]
secB (OHA_1_02930): protein-export protein SecB [K03071]
ffh (OHA_1_03040): signal recognition particle protein [K03106; EC 3.6.5.4]
ftsY (OHA_1_03028): signal recognition particle receptor FtsY [K03110]
tatA (OHA_1_00619): Sec-independent protein translocase protein TatA [K03116]
tatB (OHA_1_00620): Sec-independent protein translocase protein TatB [K03117]
tatC (OHA_1_00621): Sec-independent protein translocase protein TatC [K03118]
lepB (OHA_1_00740): signal peptidase I [K03100; EC 3.4.21.89]
lspA (OHA_1_01880): lipoprotein signal peptidase [K03101; EC 3.4.23.36]
